One subsystem of 1944633.3 (emmamglass/ProbioticsAndWomensHealth), a genome-scale metabolic model of Ornithinibacillus massiliensis: 11 reactions and 19 genes.
The model file names no subsystems; reactions are grouped by the subsystem or pathway that their identifiers have in BiGG, VMH, KEGG or MetaCyc, so a group may be only a fragment of its pathway.
The model names genes by KEGG entries, such as lzh:D1B17_12095. These are probably homologs, not this organism's own genes.

- beta-D-Mannose + Protein N-pros-phosphohistidine ⇌ D-mannose-6-phosphate + Protein histidine in the cytosol. Protein-N(pai)-phosphohistidine:sugar N(pai)-phosphotransferase (EC 2.7.1.69), encoded by lzh:D1B17_12095 or lpq:AF91_15385.
- D-Mannitol + Protein N-pros-phosphohistidine ⇌ 1-O-phosphonato-D-mannitol + Protein histidine in the cytosol. Protein-N(pai)-phosphohistidine:sugar N(pai)-phosphotransferase (EC 2.7.1.69), encoded by dat:HRM2_08670 or grc:GI584_04310.
- Sorbitol + Protein N-pros-phosphohistidine ⇌ D-mannitol-1-phosphate + Protein histidine in the cytosol. Protein-N(pai)-phosphohistidine:sugar N(pai)-phosphotransferase (EC 2.7.1.69), encoded by vne:CFK40_04810 or lao:AOX59_16245 or vne:CFK40_04800.
- D-mannitol-1-phosphate + NAD ⇌ NADH + H+ + 6-O-phosphonato-beta-D-fructofuranose in the cytosol. D-Mannitol-1-Phosphate:Nad+ 5-Oxidoreductase (EC 1.1.1.140), encoded by grc:GI584_04320.
- D-Fructose + ATP ⇌ ADP + H+ + 6-O-phosphonato-beta-D-fructofuranose in the cytosol. ATP:D-fructose 6-phosphotransferase (EC 2.7.1.1, 2.7.1.4), encoded by cthm:CFE_0367.
- D-Fructose + Protein N-pros-phosphohistidine ⇌ D-fructose-1-phosphate + Protein histidine in the cytosol. Protein-N(pai)-phosphohistidine:sugar N(pai)-phosphotransferase (EC 2.7.1.69), encoded by ocn:CUC15_04175.
- D-fructose-1-phosphate + ATP ⇌ ADP + H+ + D-fructose-1,6-bisphosphate in the cytosol. Fructose-1-Phosphate Kinase (EC 2.7.1.56), encoded by cml:BN424_1980.
- D-fructose-1-phosphate ⇌ Glycerone-phosphate + D-Glyceraldehyde in the cytosol. D-Fructose 1-phosphate D-glyceraldehyde-3-phosphate-lyase (EC 4.1.2.13), encoded by ocn:CUC15_17640.
- L-Fuculose1-phosphate ⇌ L-Lactaldehyde + Glycerone-phosphate in the cytosol. L-Fuculose-1-Phosphate Lactaldehyde-Lyase (EC 4.1.2.17), encoded by mmp:MMP1187.
- D-Allose 6-phosphate ⇌ Allulose 6-phosphate in the cytosol. D-Allose-6-Phosphate Aldose-Ketose-Isomerase (EC 5.3.1.-), encoded by vhl:BME96_16840 or tte:TTE0146.
- NAD + Sorbitol ⇌ NADH + H+ + D-Fructose in the cytosol. D-Glucitol:NAD+ 2-oxidoreductase (EC 1.1.1.124, 1.1.1.138, 1.1.1.14), encoded by vil:CFK37_10475 or vne:CFK40_04780 or pow:IJ21_48310 or vil:CFK37_10485.

Genes: lzh:D1B17_12095, lpq:AF91_15385, vhl:BME96_16840, tte:TTE0146, dat:HRM2_08670, grc:GI584_04310, cml:BN424_1980, cthm:CFE_0367, vil:CFK37_10475, vne:CFK40_04780, pow:IJ21_48310, vil:CFK37_10485, grc:GI584_04320, vne:CFK40_04810, lao:AOX59_16245, vne:CFK40_04800, ocn:CUC15_17640, mmp:MMP1187, ocn:CUC15_04175

Subsystem: Fructose and mannose metabolism